pseudouridine degradation

Organism: Tarenaya hassleriana
Source: SpiderflowerCyc enzyme list, placed on PMN pathways by enzyme name (computationally predicted pathway/genome database)

Reactions in order:
1. pseudouridine + ATP => H+ + pseudouridine 5'-phosphate + ADP (EC 2.7.1.83; PSEUDOURIDINE-KINASE-RXN)
   enzyme: pseudouridine kinase, encoded by LOC104804910
2. H2O + pseudouridine 5'-phosphate => D-ribofuranose 5-phosphate + uracil (EC 4.2.1.70; RXN0-5398)
   enzyme: pseudouridine-5'-phosphate glycosidase, encoded by LOC104816107, LOC104800779, LOC104804468

Genes (4): LOC104804910, LOC104816107, LOC104800779, LOC104804468

Identifier: PWY-6019
Pathway class: Purine Nucleotide Degradation
Evidence in the reference record: computational

Summary (from the reference record of this pathway):
A bewildering number of post-transcriptional modifications are introduced into cellular RNAs by different enzymes [PMID 12581659]. The most abundant post-transcriptional nucleobase modification in cellular RNAs is the isomerization of uridine to pseudouridine, which is carried out by the enzyme pseudouridine synthase in a reaction that does not require any cofactors. In pseudouridine uracil is bound to the to ribose through C5 rather than through N1 as is the case for uridine. The synthase severs the normal glycosidic C-N bond of uridine, flips the uracil moiety along its N3-C6 axis, and forms a glycosidic C-C bond with C5. Pseudouridine is one of few molecules that have a glycosidic C-C bond.

Pseudouridine synthases belong to four different families, which are represented in Escherichia coli by the truA, truB, rluA and rsuA. The only sequence element that is absolutely conserved among the four families of enzymes is a catalytic aspartic acid [PMID 9425056, 11720289, 10428788].

Pseudouridylation is found in organisms from all kingdoms. Mammalian rRNA contains about 100 pseudouridines per ribosome, and tRNAs contain an average of 3 - 4 pseudouridines. While many eukaryotes possess the ability to degrade pseudouridine, mammals appear to have lost this ability, and pseudouridine is excreted in their urine.

Pseudouridine has been shown to serve as a source of uracil for a strain of Escherichia coli that is deficient in pyrimidine synthesis [PMID 4882030]. It was shown that pseudouridine was first phosphorylated by a kinase to pseudouridine 5'-phosphate [PMID 4334133], followed by hydrolysis to D-ribose 5-phosphate and uracil [PMID 4912525]. The genes encoding these two enzymes have been discovered in Escherichia coli UTI89, a uropathogenic strain [PMID 18591240]. The genes were cloned, and the enzymes were purified and characterized, conforming the proposed function.

Similar genes were found in the genomes of many bacteria and almost all eukaryotes [PMID 18591240].
